Mismatch repair - Geobacillus genomosp. 3
KEGG pathway gjf03430
Organism: Geobacillus genomosp. 3 (Prokaryotes > Bacteria > Bacilli > Geobacillus)
Genes are placed on KEGG's reference pathway by orthology. The organism may not use every step.
Class: Genetic Information Processing > Replication and repair

[Genes]
  M493_06630: DNA mismatch repair protein MutS [K03555]
  M493_13945: DNA mismatch repair protein MutS [K07456]
  M493_06635: DNA mismatch repair protein MutL [K03572]
  M493_01765: ATP-dependent DNA helicase PcrA [K03657; EC 5.6.2.4]
  M493_12430: exodeoxyribonuclease VII large subunit [K03601; EC 3.1.11.6]
  M493_12425: exodeoxyribonuclease VII small subunit [K03602; EC 3.1.11.6]
  M493_13375: recombination protein RecJ [K07462; EC 3.1.-.-]
  M493_16525: single-stranded DNA-binding protein [K03111]
  M493_18290: single-stranded DNA-binding protein [K03111]
  dnaE (M493_14230): DNA polymerase III subunit epsilon [K02337; EC 2.7.7.7]
  polC (M493_06385): DNA polymerase III subunit alpha [K03763; EC 2.7.7.7]
  M493_00215: DNA polymerase III subunit beta [K02338; EC 2.7.7.7]
  M493_00310: DNA polymerase III subunit gamma/tau [K02343; EC 2.7.7.7]
  M493_13035: DNA polymerase III subunit delta [K02340; EC 2.7.7.7]
  M493_00380: DNA polymerase III subunit delta' [K02341; EC 2.7.7.7]
  M493_07415: hypothetical protein [K02342; EC 2.7.7.7]
  M493_01770: DNA ligase LigA [K01972; EC 6.5.1.2]
  M493_07040: UvrD/REP helicase subfamily
